# Terpenoid backbone biosynthesis - Sphingopyxis terrae subsp. terrae
KEGG pathway ster00900
Organism: Sphingopyxis terrae subsp. terrae (Prokaryotes > Bacteria > Alphaproteobacteria > Sphingopyxis)
The steps and any description are KEGG's general ones. This genome's genes are matched to them by orthology.
Class: Metabolism > Metabolism of terpenoids and polyketides

## C5 isoprenoid biosynthesis, non-mevalonate pathway (module M00096, partly present)
1. D-Glyceraldehyde 3-phosphate + Pyruvate <=> 1-Deoxy-D-xylulose 5-phosphate. Pyruvate + D-Glyceraldehyde 3-phosphate <=> 1-Deoxy-D-xylulose 5-phosphate + CO2 (R05636, EC 2.2.1.7). Catalysed by 1-deoxy-D-xylulose-5-phosphate synthase: AOA14_10505.
2. 1-Deoxy-D-xylulose 5-phosphate => 2-C-Methyl-D-erythritol 4-phosphate. 2-C-Methyl-D-erythritol 4-phosphate + NADP+ <=> 1-Deoxy-D-xylulose 5-phosphate + NADPH + H+ (R05688, EC 1.1.1.267). Catalysed by 1-deoxy-D-xylulose-5-phosphate reductoisomerase: AOA14_02105.
3. 2-C-Methyl-D-erythritol 4-phosphate => 4-(Cytidine 5'-diphospho)-2-C-methyl-D-erythritol. 2-C-Methyl-D-erythritol 4-phosphate + CTP <=> 4-(Cytidine 5'-diphospho)-2-C-methyl-D-erythritol + Diphosphate (R05633, EC 2.7.7.60). Catalysed by 2-C-methyl-D-erythritol 4-phosphate cytidylyltransferase / 2-C-methyl-D-erythritol 2,4-cyclodiphosphate synthase: ispDF (AOA14_15465).
4. 4-(Cytidine 5'-diphospho)-2-C-methyl-D-erythritol => 2-Phospho-4-(cytidine 5'-diphospho)-2-C-methyl-D-erythritol. 4-(Cytidine 5'-diphospho)-2-C-methyl-D-erythritol + ATP <=> 2-Phospho-4-(cytidine 5'-diphospho)-2-C-methyl-D-erythritol + ADP (R05634, EC 2.7.1.148). Catalysed by 4-diphosphocytidyl-2-C-methyl-D-erythritol kinase: AOA14_16770.
5. 2-Phospho-4-(cytidine 5'-diphospho)-2-C-methyl-D-erythritol => 2-C-Methyl-D-erythritol 2,4-cyclodiphosphate. 2-Phospho-4-(cytidine 5'-diphospho)-2-C-methyl-D-erythritol <=> 2-C-Methyl-D-erythritol 2,4-cyclodiphosphate + CMP (R05637, EC 4.6.1.12). Catalysed by 2-C-methyl-D-erythritol 4-phosphate cytidylyltransferase / 2-C-methyl-D-erythritol 2,4-cyclodiphosphate synthase: ispDF.
6. 2-C-Methyl-D-erythritol 2,4-cyclodiphosphate => 1-Hydroxy-2-methyl-2-butenyl 4-diphosphate. 2-C-Methyl-D-erythritol 2,4-cyclodiphosphate + 2 Reduced ferredoxin <=> 1-Hydroxy-2-methyl-2-butenyl 4-diphosphate + H2O + 2 Oxidized ferredoxin (R08689, EC 1.17.7.1). Catalysed by (E)-4-hydroxy-3-methylbut-2-enyl-diphosphate synthase: AOA14_04240. Alternatively: 1-Hydroxy-2-methyl-2-butenyl 4-diphosphate + H2O + Oxidized flavodoxin <=> 2-C-Methyl-D-erythritol 2,4-cyclodiphosphate + Reduced flavodoxin (R10859, EC 1.17.7.3). Catalysed by (E)-4-hydroxy-3-methylbut-2-enyl-diphosphate synthase: AOA14_04240.
7. 1-Hydroxy-2-methyl-2-butenyl 4-diphosphate => Isopentenyl diphosphate. 1-Hydroxy-2-methyl-2-butenyl 4-diphosphate + 2 Reduced ferredoxin + 2 H+ <=> Isopentenyl diphosphate + 2 Oxidized ferredoxin + H2O (R05884, EC 1.17.7.4). Catalysed by 4-hydroxy-3-methylbut-2-en-1-yl diphosphate reductase: ispH (AOA14_17790).
8. Isopentenyl diphosphate <=> Dimethylallyl diphosphate. Reaction R01123. No gene is listed for this step.

## C10-C20 isoprenoid biosynthesis, bacteria (module M00364, partly present)
1. Dimethylallyl diphosphate + Isopentenyl diphosphate => Geranyl diphosphate. Dimethylallyl diphosphate + Isopentenyl diphosphate <=> Diphosphate + Geranyl diphosphate (R01658, EC 2.5.1.1). Catalysed by farnesyl diphosphate synthase: AOA14_02810.
2. Geranyl diphosphate + Isopentenyl diphosphate => trans,trans-Farnesyl diphosphate. Geranyl diphosphate + Isopentenyl diphosphate <=> Diphosphate + trans,trans-Farnesyl diphosphate (R02003, EC 2.5.1.10). Catalysed by farnesyl diphosphate synthase: AOA14_02810.
3. trans,trans-Farnesyl diphosphate + Isopentenyl diphosphate => Geranylgeranyl diphosphate. Reaction R02061. No gene is listed for this step.

## Further reactions
Acetyl-CoA <=> Acetoacetyl-CoA. 2 Acetyl-CoA <=> CoA + Acetoacetyl-CoA (R00238, EC 2.3.1.16, 2.3.1.9). Catalysed by acetyl-CoA C-acetyltransferase: AOA14_01795, AOA14_01800, AOA14_11415, AOA14_14065, AOA14_14410, AOA14_14810, AOA14_03410.
1-Hydroxy-2-methyl-2-butenyl 4-diphosphate => Dimethylallyl diphosphate. Dimethylallyl diphosphate + 2 Oxidized ferredoxin + H2O <=> 1-Hydroxy-2-methyl-2-butenyl 4-diphosphate + 2 Reduced ferredoxin + 2 H+ (R08210, EC 1.17.7.4). Catalysed by 4-hydroxy-3-methylbut-2-en-1-yl diphosphate reductase: ispH.
trans,trans-Farnesyl diphosphate => di-trans,poly-cis-Undecaprenyl diphosphate. trans,trans-Farnesyl diphosphate + 8 Isopentenyl diphosphate <=> di-trans,poly-cis-Undecaprenyl diphosphate + 8 Diphosphate (R06447, EC 2.5.1.31). Catalysed by undecaprenyl diphosphate synthase: AOA14_02115.
trans,trans-Farnesyl diphosphate => all-trans-Octaprenyl diphosphate. trans,trans-Farnesyl diphosphate + 5 Isopentenyl diphosphate <=> all-trans-Octaprenyl diphosphate + 5 Diphosphate (R09248, EC 2.5.1.90). Catalysed by octaprenyl-diphosphate synthase: AOA14_13180.
